Target: RBMX
Organism: Homo sapiens
Evidence: text mining, prediction, high-throughput screens or automatic expansion of pathway diagrams; not curated as such by hand
Identifier: P38159
Protein name: RNA-binding motif protein, X chromosome

Text-mined or predicted regulation:
1. CDK2 (Cyclin-dependent kinase 2) acts on RBMX [NetworKIN; PMID 17570479]
2. GSK3B (Glycogen synthase kinase-3 beta) acts on RBMX [NetworKIN; PMID 17570479]
3. MAPK8 (Mitogen-activated protein kinase 8) acts on RBMX [NetworKIN; PMID 17570479]
4. TP53 (Cellular tumor antigen p53) induces transcription of RBMX [GEREDB; PMID 17387044]
5. Transcription factors without a cited paper, each regulates transcription of RBMX: ATF2, HMBOX1, SMAD5, XBP1, ZBED1, ZNF24, ZNF384 [ReMap, DoRothEA confidence D]; CEBPA, CTCF, E2F4, EGR1, ETS1, FOS, FOXA1, GATA2, GATA3, HNF4A, MITF, PRDM14, RUNX1, SPI1, STAT1, TAL1, TFAP2C [PAZAR, DoRothEA confidence D]; MYB [RegNetwork, TRED, DoRothEA confidence D]; MYNN [ARACNe-GTEx, ReMap, DoRothEA confidence C]; NFYA, NFYB [ENCODE-proximal]
6. Phosphorylation at Ser58 by MAPK8 [KEA; PMID 17570479]
7. Phosphorylation at Ser208 by CDK2 [KEA; PMID 17570479]; GSK3B [KEA; PMID 17570479]; MAPK8 [KEA; PMID 17570479]